Pathway: Non-homologous end-joining - Colias croceus (clouded yellow)
KEGG pathway ccrc03450
Organism: Colias croceus (clouded yellow) (Eukaryotes > Animals > Insects > Lepidoptera)
Derived from the reference map by orthology, which does not show that the pathway is active here.
Class: Genetic Information Processing > Replication and repair

Genes:
- 123690892: DNA ligase 4-like isoform X1 [K10777; EC 6.5.1.1]
- rad50 (123696016): DNA repair protein RAD50 [K10866; EC 3.6.-.-]
- mre11 (123692114): double-strand break repair protein MRE11 [K10865]
- Fen1 (123701659): flap endonuclease 1 [K04799; EC 3.1.-.-]
